# Protein biosynthesis > ribosome biogenesis > small ribosomal subunit (SSU) > SSU processome > pre-40S ribosomal subunit nuclear assembly > UtpC module > assembly factor *(UTP22)

Organism: Solanum tuberosum
Source: MapMan bin assignment (Mercator4 v7, UniTato)

Genes assigned to this bin (1):
- Soltu.DM.02G025100

Identifier: 17.1.3.2.2.4.1
Parent bin: Protein biosynthesis > ribosome biogenesis > small ribosomal subunit (SSU) > SSU processome > pre-40S ribosomal subunit nuclear assembly > UtpC module
